RNA processing > RNA modification > adenosine deamination > TAD2-TAD3 tRNA adenosine deaminase complex > component TAD3
Ceratophyllum demersum, MapMan bin assignment (PLAZA 5.0)

Identifier: 16.5.1.2.2
Parent bin: RNA processing > RNA modification > adenosine deamination > TAD2-TAD3 tRNA adenosine deaminase complex

Genes assigned to this bin (1):
- CDE04G2046
